RNA polymerase in Desulfobacter BMAN-1

Genome GCA_028768525.1 (Thermodesulfobacteriota); 8 of 16 orthologous groups present.

- RpoA, DNA-directed RNA polymerase, alpha subunit/40 kD subunit (COG0202): HUN04_07930 (WDP89652.1, 340 aa)
- RpoB, DNA-directed RNA polymerase, beta subunit/140 kD subunit (COG0085): HUN04_08090 (WDP89682.1, 1375 aa)
- RpoC, DNA-directed RNA polymerase, beta' subunit/160 kD subunit (COG0086): HUN04_08085 (WDP89681.1, 1460 aa)
- RpoD, DNA-directed RNA polymerase, sigma subunit (sigma70/sigma32) (COG0568): HUN04_00730 (WDP88347.1, 609 aa), HUN04_05320 (WDP89178.1, 320 aa)
- RpoE, DNA-directed RNA polymerase specialized sigma subunit, sigma24 family (COG1595): HUN04_06120 (WDP89324.1, 209 aa), HUN04_07900 (WDP93205.1, 193 aa), HUN04_13175 (WDP90593.1, 193 aa)
- RpoN, DNA-directed RNA polymerase specialized sigma subunit, sigma54 homolog (COG1508): HUN04_02500 (WDP88666.1, 481 aa)
- RpoZ, DNA-directed RNA polymerase, subunit K/omega (COG1758): HUN04_04005 (WDP88940.1, 69 aa)
- FliA, DNA-directed RNA polymerase specialized sigma subunit (COG1191): HUN04_08760 (WDP89795.1, 248 aa)
Not found in this genome: RpoE (COG3343), RpoEps (COG5503), RpoF (COG1460), RPB5 (COG2012), RPB7 (COG1095), RPB9 (COG1594), RPB11 (COG1761), RPC10 (COG1996)
